Glycine, serine and threonine metabolism - Botrytis cinerea (gray mold)
KEGG pathway bfu00260
Organism: Botrytis cinerea (gray mold) (Eukaryotes > Fungi > Ascomycetes > Leotiomycetes)
Genes are placed on KEGG's reference pathway by orthology. The organism may not use every step.
Class: Metabolism > Amino acid metabolism

Serine is derived from 3-phospho-D-glycerate, an intermediate of glycolysis, and glycine is derived from serine. Threonine is an essential amino acid, which animals cannot synthesize. In bacteria and plants, threonine is derived from aspartate.

[Threonine biosynthesis, aspartate => homoserine => threonine (module M00018, complete in this genome)]
(1) L-Aspartate => 4-Phospho-L-aspartate. ATP + L-Aspartate <=> ADP + 4-Phospho-L-aspartate (R00480, EC 2.7.2.4). Catalysed by aspartate kinase: Bchom3 (BCIN_03g02350).
(2) 4-Phospho-L-aspartate => L-Aspartate 4-semialdehyde. L-Aspartate 4-semialdehyde + Orthophosphate + NADP+ <=> 4-Phospho-L-aspartate + NADPH + H+ (R02291, EC 1.2.1.11). Catalysed by aspartate-semialdehyde dehydrogenase: Bchom2 (BCIN_01g01820).
(3) L-Aspartate 4-semialdehyde <=> L-Homoserine. L-Homoserine + NAD+ <=> L-Aspartate 4-semialdehyde + NADH + H+ (R01773, EC 1.1.1.3). Catalysed by homoserine dehydrogenase: Bchom6 (BCIN_11g00440). Alternatively: L-Homoserine + NADP+ <=> L-Aspartate 4-semialdehyde + NADPH + H+ (R01775, EC 1.1.1.3). Catalysed by homoserine dehydrogenase: Bchom6.
(4) L-Homoserine => O-Phospho-L-homoserine. ATP + L-Homoserine <=> ADP + O-Phospho-L-homoserine (R01771, EC 2.7.1.39). Catalysed by homoserine kinase: Bcthr1 (BCIN_03g05350).
(5) O-Phospho-L-homoserine => L-Threonine. O-Phospho-L-homoserine + H2O <=> L-Threonine + Orthophosphate (R01466, EC 4.2.3.1). Catalysed by threonine synthase: Bcthr4 (BCIN_13g05020).

[Serine biosynthesis, glycerate-3P => serine (module M00020, complete in this genome)]
(1) 3-Phospho-D-glycerate <=> 3-Phosphonooxypyruvate. 3-Phospho-D-glycerate + NAD+ <=> 3-Phosphonooxypyruvate + NADH + H+ (R01513, EC 1.1.1.95). Catalysed by D-3-phosphoglycerate dehydrogenase / 2-oxoglutarate reductase: BCIN_03g06180, BCIN_13g03220.
(2) 3-Phosphonooxypyruvate <=> O-Phospho-L-serine. O-Phospho-L-serine + 2-Oxoglutarate <=> 3-Phosphonooxypyruvate + L-Glutamate (R04173, EC 2.6.1.52). Catalysed by phosphoserine aminotransferase: Bcser1 (BCIN_16g04730).
(3) O-Phospho-L-serine => L-Serine. O-Phospho-L-serine + H2O <=> L-Serine + Orthophosphate (R00582, EC 3.1.3.3). Catalysed by phosphoserine phosphatase: Bcser2 (BCIN_01g04260).

[Glycine cleavage system (module M00621, complete in this genome)]
(1) Glycine + Lipoylprotein <=> [Protein]-S8-aminomethyldihydrolipoyllysine + CO2 (R03425, EC 1.4.4.2). Catalysed by glycine cleavage system P protein (glycine dehydrogenase): Bcgcv2 (BCIN_08g01460).
(2) [Protein]-S8-aminomethyldihydrolipoyllysine + Tetrahydrofolate <=> Dihydrolipoylprotein + 5,10-Methylenetetrahydrofolate + Ammonia (R04125, EC 2.1.2.10). Catalysed by glycine cleavage system T protein (aminomethyltransferase): BCIN_11g04890.
(3) Dihydrolipoylprotein => Lipoylprotein. Dihydrolipoylprotein + NAD+ <=> Lipoylprotein + NADH + H+ (R03815, EC 1.8.1.4). Catalysed by dihydrolipoyl dehydrogenase: BCIN_02g06400.
(4) From the substrate of step 2: Glycine + Tetrahydrofolate => Ammonia + 5,10-Methylenetetrahydrofolate. Glycine + Tetrahydrofolate + NAD+ <=> 5,10-Methylenetetrahydrofolate + Ammonia + CO2 + NADH + H+ (R01221, EC 1.4.1.27). Catalysed by glycine cleavage system P protein (glycine dehydrogenase): Bcgcv2; dihydrolipoyl dehydrogenase: BCIN_02g06400; glycine cleavage system T protein (aminomethyltransferase): BCIN_11g04890; glycine cleavage system H protein: Bcgcv3 (BCIN_03g07290).

[Cysteine biosynthesis, homocysteine + serine => cysteine (module M00338, complete in this genome)]
(1) L-Serine + L-Homocysteine => L-Cystathionine. L-Serine + L-Homocysteine <=> L-Cystathionine + H2O (R01290, EC 4.2.1.22). Catalysed by cystathionine beta-synthase: Bccys4 (BCIN_16g03500).
(2) L-Cystathionine <=> L-Cysteine. L-Cystathionine + H2O <=> L-Cysteine + Ammonia + 2-Oxobutanoate (R01001, EC 4.4.1.1). Catalysed by cystathionine gamma-lyase: Bccys3 (BCIN_02g03490).

[Betaine degradation, bacteria, betaine => pyruvate (module M00975, partly present)]
(1) Betaine => N,N-Dimethylglycine. Reaction R13016. No gene is listed for this step.
(2) N,N-Dimethylglycine => Sarcosine. Reaction R01564 or R01565 or R13028. No gene is listed for this step.
(3) Sarcosine => Glycine. Sarcosine + H2O + Oxygen <=> Glycine + Formaldehyde + Hydrogen peroxide (R00610, EC 1.5.3.1). Catalysed by sarcosine oxidase / L-pipecolate oxidase: Bcdao2 (BCIN_11g04320), Bcdao5 (BCIN_06g00740), Bcdao4 (BCIN_06g06380).
(4) Glycine <=> L-Serine. 5,10-Methylenetetrahydrofolate + Glycine + H2O <=> Tetrahydrofolate + L-Serine (R00945, EC 2.1.2.1). Catalysed by glycine hydroxymethyltransferase: Bcshm2 (BCIN_02g08600), BCIN_04g00550.
(5) L-Serine => Pyruvate. L-Serine <=> Pyruvate + Ammonia (R00220, EC 4.3.1.17, 4.3.1.19). Catalysed by threonine dehydratase: Bcilv1 (BCIN_01g00210), BCIN_04g03090; L-serine/L-threonine ammonia-lyase: Bccha1 (BCIN_05g03750).

[Further reactions]
Betaine aldehyde => Betaine. Betaine aldehyde + NAD+ + H2O <=> Betaine + NADH + 2 H+ (R02565, EC 1.2.1.8). Catalysed by betaine-aldehyde dehydrogenase: BCIN_08g04030.
Betaine aldehyde => Betaine. Betaine aldehyde + NADP+ + H2O <=> Betaine + NADPH + 2 H+ (R02566, EC 1.2.1.8). Catalysed by betaine-aldehyde dehydrogenase: BCIN_08g04030.
L-Threonine <=> Glycine. L-Threonine <=> Glycine + Acetaldehyde (R00751, EC 4.1.2.48). Catalysed by threonine aldolase: BCIN_02g03790.
Glycine => Glyoxylate. Glycine + H2O + Oxygen <=> Glyoxylate + Ammonia + Hydrogen peroxide (R00366, EC 1.4.3.3). Catalysed by D-amino-acid oxidase: Bcdao3 (BCIN_13g00810), Bcdao1 (BCIN_12g04240).
Aminoacetone => Methylglyoxal. Aminoacetone + H2O + Oxygen <=> Methylglyoxal + Ammonia + Hydrogen peroxide (R02529, EC 1.4.3.21). Catalysed by primary-amine oxidase: BCIN_02g05100, BCIN_05g07030, BCIN_01g08900.
Glycine <=> Glyoxylate. Glycine + 2-Oxoglutarate <=> Glyoxylate + L-Glutamate (R00372, EC 2.6.1.44). Catalysed by alanine-glyoxylate transaminase / serine-glyoxylate transaminase / serine-pyruvate transaminase: Bcagx1 (BCIN_14g00830).
Glycine => 5-Aminolevulinate. Succinyl-CoA + Glycine <=> 5-Aminolevulinate + CoA + CO2 (R00830, EC 2.3.1.37). Catalysed by 5-aminolevulinate synthase: Bchem1 (BCIN_10g03090).
Glycine <=> L-Allothreonine. L-Allothreonine <=> Glycine + Acetaldehyde (R06171, EC 4.1.2.48). Catalysed by threonine aldolase: BCIN_02g03790.
L-Allothreonine => L-2-Amino-3-oxobutanoic acid. L-Allothreonine + NADP+ <=> L-2-Amino-3-oxobutanoic acid + NADPH + H+ (R10851, EC 1.1.1.381). Catalysed by 3-hydroxy acid dehydrogenase / malonic semialdehyde reductase: BCIN_12g05190.
L-Threonine => 2-Oxobutanoate. L-Threonine <=> 2-Oxobutanoate + Ammonia (R00996, EC 4.3.1.19). Catalysed by threonine dehydratase: Bcilv1, BCIN_04g03090; L-serine/L-threonine ammonia-lyase: Bccha1.
L-Serine <=> Hydroxypyruvate. L-Serine + Pyruvate <=> Hydroxypyruvate + L-Alanine (R00585, EC 2.6.1.51). Catalysed by alanine-glyoxylate transaminase / serine-glyoxylate transaminase / serine-pyruvate transaminase: Bcagx1.
L-Serine <=> Glycine. L-Serine + Glyoxylate <=> Hydroxypyruvate + Glycine (R00588, EC 2.6.1.45). Catalysed by alanine-glyoxylate transaminase / serine-glyoxylate transaminase / serine-pyruvate transaminase: Bcagx1.
D-Serine <=> Pyruvate. D-Serine <=> Pyruvate + Ammonia (R00221, EC 4.3.1.18). Catalysed by D-serine ammonia-lyase: Bcdsd1 (BCIN_05g04050).
L-Serine => L-Cysteine. L-Serine + Hydrogen sulfide <=> L-Cysteine + H2O (R00891, EC 4.2.1.22). Catalysed by cystathionine beta-synthase: Bccys4.
L-Serine => Phosphatidylserine. CDP-diacylglycerol + L-Serine <=> CMP + Phosphatidylserine (R01800, EC 2.7.8.8). Catalysed by CDP-diacylglycerol---serine O-phosphatidyltransferase: Bccho1 (BCIN_02g06660).
L-Serine => L-Tryptophan. L-Serine + Indoleglycerol phosphate <=> L-Tryptophan + D-Glyceraldehyde 3-phosphate + H2O (R02722, EC 4.2.1.20). Catalysed by tryptophan synthase: Bctrp5 (BCIN_04g03060).
D-Glycerate => 3-Phospho-D-glycerate. ATP + D-Glycerate <=> ADP + 3-Phospho-D-glycerate (R01514, EC 2.7.1.31). Catalysed by D-glycerate 3-kinase: BCIN_07g04150, BCIN_09g05520.
2-Phospho-D-glycerate <=> 3-Phospho-D-glycerate (R01518, EC 5.4.2.12). Catalysed by 2,3-bisphosphoglycerate-independent phosphoglycerate mutase: BCIN_02g06270.

[Compounds on the reference map, across all species]
CO2; Ammonia; Pyruvate; Glycine; Glyoxylate; L-Aspartate; L-Serine; L-Tryptophan; L-Cysteine; Tetrahydrofolate; 2-Oxobutanoate; Choline; 5,10-Methylenetetrahydrofolate; Hydroxypyruvate; L-Threonine; 3-Phospho-D-glycerate; Sarcosine; D-Glycerate; L-Homoserine; Creatine; 5-Aminolevulinate; L-Aspartate 4-semialdehyde; Methylglyoxal; Betaine aldehyde; Guanidinoacetate; 2-Phospho-D-glycerate; Betaine; D-Serine; 1,3-Diaminopropane; O-Phospho-L-serine; N,N-Dimethylglycine; O-Phospho-L-homoserine; [Protein]-S8-aminomethyldihydrolipoyllysine; Aminoacetone; Lipoylprotein; L-Cystathionine; Phosphatidylserine; Dihydrolipoylprotein; 4-Phospho-L-aspartate; (R)-1-Aminopropan-2-ol; 3-Phosphonooxypyruvate; L-2,4-Diaminobutanoate; L-2-Amino-3-oxobutanoic acid; L-Allothreonine; Ectoine; N(gamma)-Acetyldiaminobutyrate; 5-Hydroxyectoine; N(alpha)-Acetyl-L-2,4-diaminobutyrate

[Modules complete in this genome]
Serine biosynthesis, glycerate-3P => serine (M00020)
Cysteine biosynthesis, homocysteine + serine => cysteine (M00338)
Threonine biosynthesis, aspartate => homoserine => threonine (M00018)
Glycine cleavage system (M00621)

[Related pathways]
Glycolysis / Gluconeogenesis; Citrate cycle (TCA cycle); Purine metabolism; Alanine, aspartate and glutamate metabolism; Cysteine and methionine metabolism; Valine, leucine and isoleucine biosynthesis; Lysine biosynthesis; Arginine and proline metabolism; Cyanoamino acid metabolism; D-Amino acid metabolism; Glycerophospholipid metabolism; Sphingolipid metabolism; Pyruvate metabolism; Glyoxylate and dicarboxylate metabolism; Propanoate metabolism; Methane metabolism; Porphyrin metabolism; Sulfur metabolism
